One subsystem of EMBL GEMs Thermosulfurimonas dismutans S95, a genome-scale metabolic model of Thermosulfurimonas dismutans S95: 78 reactions and 36 genes.
The model file names no subsystems; reactions are grouped by the subsystem or pathway that their identifiers have in BiGG, VMH, KEGG or MetaCyc, so a group may be only a fragment of its pathway.

1. Adenylate kinase, EC 2.7.4.3
   AMP + ATP <=> 2 ADP  (cytosol)
   Genes: WP_068669411.1

2. Adentylate kinase (GTP), EC 2.7.4.4
   AMP + GTP <=> ADP + GDP  (cytosol)
   Genes: WP_068669411.1

3. ATP amine hydrolysis (spontaneous), EC 3.5.4.18
   ATP + H+ + H2O => ITP + Ammonium  (cytosol)
   Genes: none (spontaneous)

4. Adentylate kinase (ITP)
   AMP + ITP <=> ADP + IDP  (cytosol)
   Genes: WP_068669411.1

5. Nucleoside triphosphate pyrophosphorylase (itp), EC 3.6.1.8
   H2O + ITP => H+ + IMP + Diphosphate  (cytosol)
   Genes: WP_068669621.1

6. 5'-nucleotidase (IMP), EC 3.1.3.5
   H2O + IMP => Inosine + Phosphate  (cytosol)
   Genes: WP_068670864.1

7. Purine-nucleoside phosphorylase (Inosine), EC 2.4.2.15
   Inosine + Phosphate <=> Hypoxanthine + Alpha-D-Ribose 1-phosphate  (cytosol)
   Genes: WP_068669469.1 or WP_068670490.1

8. Hypoxanthine phosphoribosyltransferase (Hypoxanthine), EC 2.4.2.8
   Hypoxanthine + 5-Phospho-alpha-D-ribose 1-diphosphate => IMP + Diphosphate  (cytosol)
   Genes: WP_068669728.1

9. Purine-nucleoside phosphorylase (Deoxyinosine), EC 2.4.2.4
   Deoxyinosine + Phosphate <=> 2-Deoxy-D-ribose 1-phosphate + Hypoxanthine  (cytosol)
   Genes: WP_068669469.1 or WP_068670490.1

10. Deoxyuridine phosphorylase, EC 2.4.2.4
   Deoxyuridine + Phosphate <=> 2-Deoxy-D-ribose 1-phosphate + Uracil  (cytosol)
   Genes: WP_068669469.1 or WP_068670490.1

11. Purine-nucleoside phosphorylase (Deoxyadenosine), EC 2.4.2.1
   Deoxyadenosine + Phosphate <=> 2-Deoxy-D-ribose 1-phosphate + Adenine  (cytosol)
   Genes: WP_068669469.1 or WP_068670490.1

12. Purine-nucleoside phosphorylase (Deoxyguanosine), EC 2.4.2.4
   Deoxyguanosine + Phosphate <=> 2-Deoxy-D-ribose 1-phosphate + Guanine  (cytosol)
   Genes: WP_068669469.1 or WP_068670490.1

13. Thymidine phosphorylase, EC 2.4.2.4
   Phosphate + Thymidine <=> 2-Deoxy-D-ribose 1-phosphate + Thymine  (cytosol)

14. Guanine phosphoribosyltransferase, EC 2.4.2.8
   Guanine + 5-Phospho-alpha-D-ribose 1-diphosphate => GMP + Diphosphate  (cytosol)
   Genes: WP_068669728.1

15. Guanylate kinase (GMP:ATP), EC 2.7.4.8
   ATP + GMP <=> ADP + GDP  (cytosol)
   Genes: WP_068671071.1

16. 5'-nucleotidase (GMP), EC 3.1.3.5
   GMP + H2O => Guanosine + Phosphate  (cytosol)
   Genes: WP_068670864.1

17. Purine-nucleoside phosphorylase (Guanosine), EC 2.4.2.15
   Guanosine + Phosphate <=> Guanine + Alpha-D-Ribose 1-phosphate  (cytosol)
   Genes: WP_068669469.1 or WP_068670490.1

18. Purine-nucleoside phosphorylase (Adenosine), EC 2.4.2.1
   Adenosine + Phosphate <=> Adenine + Alpha-D-Ribose 1-phosphate  (cytosol)
   Genes: WP_068669469.1 or WP_068670490.1

19. Adenine deaminase, EC 3.5.4.2
   Adenine + H+ + H2O => Hypoxanthine + Ammonium  (cytosol)
   Genes: WP_068669586.1

20. Adenine phosphoribosyltransferase, EC 2.4.2.8
   Adenine + 5-Phospho-alpha-D-ribose 1-diphosphate => AMP + Diphosphate  (cytosol)
   Genes: WP_068669728.1

21. Purine-nucleoside phosphorylase (Xanthosine), EC 2.4.2.1
   Phosphate + Xanthosine <=> Alpha-D-Ribose 1-phosphate + Xanthine  (cytosol)
   Genes: WP_068669469.1 or WP_068670490.1

22. Xanthine phosphoribosyltransferase, EC 2.4.2.8
   5-Phospho-alpha-D-ribose 1-diphosphate + Xanthine => Diphosphate + Xanthosine 5'-phosphate  (cytosol)
   Genes: WP_068669728.1

23. 5'-nucleotidase (XMP), EC 3.1.3.5
   H2O + Xanthosine 5'-phosphate => Phosphate + Xanthosine  (cytosol)
   Genes: WP_068670864.1

24. Uracil phosphoribosyltransferase, EC 2.4.2.9
   5-Phospho-alpha-D-ribose 1-diphosphate + Uracil => Diphosphate + UMP  (cytosol)
   Genes: WP_068668079.1

25. 5'-nucleotidase (UMP), EC 3.1.3.5
   H2O + UMP => Phosphate + Uridine  (cytosol)
   Genes: WP_068668860.1 or WP_068670864.1

26. UMP kinase, EC 2.7.4.4
   ATP + UMP <=> ADP + UDP  (cytosol)
   Genes: WP_068669533.1 or WP_068671680.1

27. Cytosine deaminase, EC 3.5.4.1
   Cytosine + H+ + H2O => Ammonium + Uracil  (cytosol)
   Genes: WP_068669135.1

28. Cytidylate kinase (CMP), EC 2.7.4.25
   ATP + CMP <=> ADP + CDP  (cytosol)
   Genes: WP_068671680.1

29. Nucleoside-diphosphate kinase (ATP:CDP), EC 2.7.4.6
   ATP + CDP <=> ADP + CTP  (cytosol)
   Genes: WP_068669480.1

30. Nucleoside triphosphate pyrophosphorylase (ctp), EC 3.6.1.8
   CTP + H2O => CMP + H+ + Diphosphate  (cytosol)
   Genes: WP_068669326.1 or WP_084271008.1

31. Ribonucleoside triphosphate reductase  CTP, EC 1.17.4.2
   CTP + Reduced thioredoxin => DCTP + H2O + Oxidized thioredoxin  (cytosol)
   Genes: WP_084270926.1

32. Nucleoside-diphosphate kinase (ATP:dCDP), EC 2.7.4.6
   ATP + DCDP <=> ADP + DCTP  (cytosol)
   Genes: WP_068669480.1

33. Nucleoside triphosphate pyrophosphorylase (dctp), EC 3.6.1.65
   DCTP + H2O => DCMP + H+ + Diphosphate  (cytosol)
   Genes: WP_068669326.1 or WP_084271008.1

34. Cytidylate kinase (dCMP), EC 2.7.4.25
   ATP + DCMP <=> ADP + DCDP  (cytosol)
   Genes: WP_068671680.1

35. 5'-nucleotidase (dCMP), EC 3.1.3.89
   DCMP + H2O => Deoxycytidine + Phosphate  (cytosol)
   Genes: WP_068670864.1

36. Ribonucleoside-diphosphate reductase (CDP), EC 1.17.4.1
   CDP + Reduced thioredoxin => DCDP + H2O + Oxidized thioredoxin  (cytosol)
   Genes: WP_068669370.1 or WP_068670184.1

37. Diguanylate cyclase
   2 GTP => 2 Diphosphate + Cyclic diguanosine monophosphate  (cytosol)
   Genes: WP_068668094.1 or WP_068668469.1 or WP_068668577.1 or WP_068669600.1 or WP_068669724.1 or WP_068670412.1 or WP_068670858.1 or WP_068671262.1 or WP_084270874.1 or WP_084270888.1 or WP_084271044.1

38. GTP amine hydrolysis (spontaneous)
   GTP + H+ + H2O => Ammonium + XTP  (cytosol)
   Genes: none (spontaneous)

39. Nucleoside triphosphate pyrophosphorylase (xtp), EC 3.6.1.66
   H2O + XTP => H+ + Diphosphate + Xanthosine 5'-phosphate  (cytosol)
   Genes: WP_068669621.1

40. Linear diguanylate phosphodiesterase
   H2O + 5-Phosphoguanylyl(3->5)guanosine => 2 GMP + H+  (cytosol)

41. Nucleoside-diphosphate kinase (ATP:GDP), EC 2.7.4.6
   ATP + GDP <=> ADP + GTP  (cytosol)
   Genes: WP_068669480.1

42. Nucleoside-diphosphate kinase (ATP:UDP), EC 2.7.4.6
   ATP + UDP <=> ADP + UTP  (cytosol)
   Genes: WP_068669480.1

43. Nucleoside triphosphate pyrophosphorylase (utp), EC 3.6.1.8
   H2O + UTP => H+ + Diphosphate + UMP  (cytosol)
   Genes: WP_068669326.1

44. Ribonucleoside triphosphate reductase  UTP, EC 1.17.4.2
   Reduced thioredoxin + UTP => DUTP + H2O + Oxidized thioredoxin  (cytosol)
   Genes: WP_084270926.1

45. DUTP diphosphatase, EC 3.6.1.23
   DUTP + H2O => DUMP + H+ + Diphosphate  (cytosol)
   Genes: WP_068668298.1

46. 5'-nucleotidase (dUMP), EC 3.1.3.89
   DUMP + H2O => Deoxyuridine + Phosphate  (cytosol)
   Genes: WP_068668860.1 or WP_068670864.1

47. Thymidylate synthase, EC 2.1.1.45
   DUMP + 5,10-Methylenetetrahydrofolate => 7,8-Dihydrofolate + DTMP  (cytosol)
   Genes: WP_068668296.1

48. DTMP kinase, EC 2.7.4.9
   ATP + DTMP <=> ADP + DTDP  (cytosol)
   Genes: WP_084270957.1

49. Nucleoside-diphosphate kinase (ATP:dTDP), EC 2.7.4.6
   ATP + DTDP <=> ADP + DTTP  (cytosol)
   Genes: WP_068669480.1

50. Nucleoside triphosphate pyrophosphorylase (dttp), EC 3.6.1.19
   DTTP + H2O => DTMP + H+ + Diphosphate  (cytosol)
   Genes: WP_068669326.1

51. 5'-nucleotidase (dTMP), EC 3.1.3.89
   DTMP + H2O => Phosphate + Thymidine  (cytosol)
   Genes: WP_068668860.1 or WP_068670864.1

52. Thymidine kinase (ATP:thymidine), EC 2.7.1.21
   ATP + Thymidine => ADP + DTMP + H+  (cytosol)
   Genes: WP_084270957.1

53. Uridylate kinase (dUMP), EC 2.7.4.9
   ATP + DUMP <=> ADP + DUDP  (cytosol)
   Genes: WP_068669533.1 or WP_068671680.1

54. Nucleoside-diphosphate kinase (ATP:dUDP), EC 2.7.4.6
   ATP + DUDP <=> ADP + DUTP  (cytosol)
   Genes: WP_068669480.1

55. Nicotinate-nucleotide adenylyltransferase, EC 2.7.7.18
   ATP + H+ + Nicotinate D-ribonucleotide <=> Deamino-NAD+ + Diphosphate  (cytosol)
   Genes: WP_068669860.1

56. 5'-nucleotidase (CMP), EC 3.1.3.91
   CMP + H2O => Cytidine + Phosphate  (cytosol)
   Genes: WP_068670864.1

57. 5'-nucleotidase (AMP), EC 3.1.3.5
   AMP + H2O => Adenosine + Phosphate  (cytosol)
   Genes: WP_068670864.1

58. Adenosine kinase, EC 2.7.1.74
   Adenosine + ATP => ADP + AMP + H+  (cytosol)
   Genes: WP_068669411.1

59. Nucleoside triphosphate pyrophosphorylase (gtp), EC 3.6.1.8
   GTP + H2O => GMP + H+ + Diphosphate  (cytosol)
   Genes: WP_068669326.1

60. Nucleoside triphosphate pyrophosphorylase (atp), EC 3.6.1.8
   ATP + H2O => AMP + H+ + Diphosphate  (cytosol)
   Genes: WP_068669326.1

61. 3',5'-cyclic-nucleotide phosphodiesterase, EC 3.1.4.53
   CAMP + H2O => AMP + H+  (cytosol)
   Genes: WP_068669724.1

62. Ribonucleoside-diphosphate reductase (ADP), EC 1.17.4.1
   ADP + Reduced thioredoxin => DADP + H2O + Oxidized thioredoxin  (cytosol)
   Genes: WP_068669370.1 or WP_068670184.1

63. Deoxyadenylate kinase, EC 2.7.4.3
   ATP + DAMP <=> ADP + DADP  (cytosol)
   Genes: WP_068669411.1 or WP_068669434.1

64. Nucleoside-diphosphate kinase (ATP:dADP), EC 2.7.4.6
   ATP + DADP <=> ADP + DATP  (cytosol)
   Genes: WP_068669480.1

65. DATP amine hydrolysis (spontaneous)
   DATP + H+ + H2O => DITP + Ammonium  (cytosol)
   Genes: none (spontaneous)

66. Nucleoside triphosphate pyrophosphorylase (ditp), EC 3.6.1.66
   DITP + H2O => DIMP + H+ + Diphosphate  (cytosol)
   Genes: WP_068669621.1

67. 5'-nucleotidase (dIMP)
   DIMP + H2O => Deoxyinosine + Phosphate  (cytosol)

68. Nucleoside triphosphate pyrophosphorylase (datp), EC 3.6.1.19
   DATP + H2O => DAMP + H+ + Diphosphate  (cytosol)
   Genes: WP_068669326.1

69. 5'-nucleotidase (dAMP), EC 3.1.3.89
   DAMP + H2O => Deoxyadenosine + Phosphate  (cytosol)
   Genes: WP_068670864.1

70. Ribonucleoside-diphosphate reductase (GDP), EC 1.17.4.1
   GDP + Reduced thioredoxin => DGDP + H2O + Oxidized thioredoxin  (cytosol)
   Genes: WP_068669370.1 or WP_068670184.1

71. Deoxyguanylate kinase (dGMP:ATP), EC 2.7.4.8
   ATP + DGMP <=> ADP + DGDP  (cytosol)
   Genes: WP_068671071.1

72. Nucleoside-diphosphate kinase (ATP:dGDP), EC 2.7.4.6
   ATP + DGDP <=> ADP + DGTP  (cytosol)
   Genes: WP_068669480.1

73. Nucleoside triphosphate pyrophosphorylase (dgtp), EC 3.6.1.19
   DGTP + H2O => DGMP + H+ + Diphosphate  (cytosol)
   Genes: WP_068669326.1

74. 5'-nucleotidase (dGMP), EC 3.1.3.89
   DGMP + H2O => Deoxyguanosine + Phosphate  (cytosol)
   Genes: WP_068670864.1

75. Nucleoside triphosphate tripolyhydrolase, EC 3.1.5.1
   DGTP + H2O => Deoxyguanosine + Inorganic triphosphate  (cytosol)
   Genes: WP_068671122.1

76. Ribonucleoside-diphosphate reductase (UDP), EC 1.17.4.1
   Reduced thioredoxin + UDP => DUDP + H2O + Oxidized thioredoxin  (cytosol)
   Genes: WP_068669370.1 or WP_068670184.1

77. Ribonucleoside triphosphate reductase  ATP, EC 1.17.4.2
   ATP + Reduced thioredoxin => DATP + H2O + Oxidized thioredoxin  (cytosol)
   Genes: WP_084270926.1

78. Ribonucleoside triphosphate reductase  GTP, EC 1.17.4.2
   GTP + Reduced thioredoxin => DGTP + H2O + Oxidized thioredoxin  (cytosol)
   Genes: WP_084270926.1

Subsystem: Nucleotide Salvage Pathway